Protein lipoylation via endogenous pathway in Pelagovum pacificum

Class: Protein modification. Proteins placed by automatic annotation (unreviewed entries).

Sub-pathway: protein N(6)-(lipoyl)lysine from octanoyl-[acyl-carrier-protein]
Step 1 of 2: lipoyl(octanoyl) transferase (EC 2.3.1.181). Genes: lipB (FHY64_13980, A0A5C5G8U9)
  octanoyl-[ACP] + L-lysyl-[protein] = N(6)-octanoyl-L-lysyl-[protein] + holo-[ACP] + H(+) [RHEA:17665]
Step 2 of 2: lipoyl synthase (EC 2.8.1.8). Genes: lipA (FHY64_01840, A0A5C5GDH8)
  [[Fe-S] cluster scaffold protein carrying a second [4Fe-4S](2+) cluster] + N(6)-octanoyl-L-lysyl-[protein] + 2 oxidized [2Fe-2S]-[ferredoxin] + 2 S-adenosyl-L-methionine + 4 H(+) = [[Fe-S] cluster scaffold protein] + N(6)-[(R)-dihydrolipoyl]-L-lysyl-[protein] + 4 Fe(3+) + 2 hydrogen sulfide + 2 5'-deoxyadenosine + 2 L-methionine + 2 reduced [2Fe-2S]-[ferredoxin] [RHEA:16585]
